One subsystem of EMBL GEMs Romboutsia lituseburensis DSM 797, a genome-scale metabolic model of Romboutsia lituseburensis DSM 797: 3 reactions and 2 genes.
The model file names no subsystems; reactions are grouped by the subsystem or pathway that their identifiers have in BiGG, VMH, KEGG or MetaCyc, so a group may be only a fragment of its pathway.

1. Adenylate kinase (Inorganic triphosphate), EC 2.7.4.3
   AMP + Inorganic triphosphate ⇌ ADP + Diphosphate  (cytosol)
   Genes: WP_092727844.1

2. CTP synthase  NH3, EC 6.3.4.2
   ATP + Ammonium + UTP → ADP + CTP + 2 H+ + Phosphate  (cytosol)

3. 5-Methylcytosine aminohydrolase, EC 3.5.4.1
   H+ + H2O + 5-Methylcytosine ⇌ Ammonium + Thymine  (cytosol)
   Genes: WP_092727875.1

Genes: WP_092727844.1, WP_092727875.1

Subsystem: Nucleotide Metabolism